Organism: Actinidia chinensis
Source: MapMan bin assignment (PLAZA 5.0)

Genes assigned to this bin (1):
- Actinidia01711

MapMan bin: Vesicle trafficking > post-Golgi trafficking > clathrin coated vesicle (CCV) machinery > AP-1 trans-Golgi network cargo adaptor complex > large subunit gamma (AP1G)
Identifier: 22.3.1.2.1
Parent bin: Vesicle trafficking > post-Golgi trafficking > clathrin coated vesicle (CCV) machinery > AP-1 trans-Golgi network cargo adaptor complex
